Pathway: Base excision repair - Mycolicibacterium madagascariense
KEGG pathway mmag03410
Organism: Mycolicibacterium madagascariense (Prokaryotes > Bacteria > Actinomycetota > Mycolicibacterium)
The steps and any description are KEGG's general ones. This genome's genes are matched to them by orthology.
Class: Genetic Information Processing > Replication and repair

Genes:
  nth (MMAD_49620): endonuclease III [K10773; EC 3.2.2.-, 4.2.99.18]
  ung (MMAD_21140): uracil-DNA glycosylase [K03648; EC 3.2.2.27]
  mutY (MMAD_48860): adenine DNA glycosylase [K03575; EC 3.2.2.31]
  MMAD_32600: putative 3-methyladenine DNA glycosylase [K03652; EC 3.2.2.21]
  MMAD_45210: formamidopyrimidine-DNA glycosylase [K10563; EC 3.2.2.23, 4.2.99.18]
  fpg (MMAD_21310): formamidopyrimidine-DNA glycosylase [K10563; EC 3.2.2.23, 4.2.99.18]
  nei1 (MMAD_37820): endonuclease 8 1 [K05522; EC 3.2.2.-, 4.2.99.18]
  nei (MMAD_02500): putative endonuclease 8 2 [K05522; EC 3.2.2.-, 4.2.99.18]
  MMAD_13890: endonuclease VIII [K05522; EC 3.2.2.-, 4.2.99.18]
  MMAD_40400: DNA-3-methyladenine glycosylase [K13529; EC 3.2.2.21]
  tag (MMAD_41640): DNA-3-methyladenine glycosylase I [K01246; EC 3.2.2.20]
  MMAD_41170: uracil-DNA glycosylase [K21929; EC 3.2.2.27]
  MMAD_16960: uracil-DNA glycosylase [K21929; EC 3.2.2.27]
  xth (MMAD_07780): exodeoxyribonuclease III [K01142; EC 3.1.11.2]
  MMAD_13170: putative exodeoxyribonuclease [K01142; EC 3.1.11.2]
  MMAD_10910: deoxyribonuclease IV [K01151; EC 3.1.21.2]
  MMAD_27370: DNA polymerase I [K02335; EC 2.7.7.7]
  ligA (MMAD_20780): DNA ligase A [K01972; EC 6.5.1.2]
